5-phospho-alpha-D-ribose 1-diphosphate biosynthesis in Caldisericum exile AZM16c01

Class: Metabolic intermediate biosynthesis. Proteins placed by automatic annotation (unreviewed entries).

Sub-pathway: 5-phospho-alpha-D-ribose 1-diphosphate from D-ribose 5-phosphate (route I)
Step 1 of 1: ribose-phosphate diphosphokinase (EC 2.7.6.1). Genes: prs (CSE_04820, A0A7U6GDW0)
  D-ribose 5-phosphate + ATP = 5-phospho-alpha-D-ribose 1-diphosphate + AMP + H(+) [RHEA:15609]

Not placed at a step:
Member: phosphopentomutase (EC 5.4.2.7). Genes: deoB (CSE_07700, A0A7U6GEH0)
  2-deoxy-alpha-D-ribose 1-phosphate = 2-deoxy-D-ribose 5-phosphate [RHEA:27658]
  alpha-D-ribose 1-phosphate = D-ribose 5-phosphate [RHEA:18793]
